Xylene degradation - Leptothrix cholodnii
KEGG pathway lch00622
Organism: Leptothrix cholodnii (Prokaryotes > Bacteria > Betaproteobacteria > Leptothrix)
Genes are placed on KEGG's reference pathway by orthology. The organism may not use every step.
Class: Metabolism > Xenobiotics biodegradation and metabolism

Catechol meta-cleavage, catechol => acetyl-CoA / 4-methylcatechol => propanoyl-CoA (module M00569, complete in this genome)
(1) Catechol => 2-Hydroxymuconate semialdehyde. Catechol + Oxygen <=> 2-Hydroxymuconate semialdehyde (R00816, EC 1.13.11.2). Catalysed by catechol 2,3-dioxygenase: Lcho_3356.
(2) 2-Hydroxymuconate semialdehyde => 2-Hydroxymuconate. 2-Hydroxymuconate semialdehyde + NAD+ + H2O <=> 2-Hydroxymuconate + NADH + H+ (R02762, EC 1.2.1.85). Catalysed by aminomuconate-semialdehyde/2-hydroxymuconate-6-semialdehyde dehydrogenase: Lcho_3354.
(3) 2-Hydroxymuconate <=> gamma-Oxalocrotonate (R03966, EC 5.3.2.6). Catalysed by 4-oxalocrotonate tautomerase: Lcho_0829, Lcho_3339.
(4) gamma-Oxalocrotonate => 2-Hydroxy-2,4-pentadienoate. gamma-Oxalocrotonate <=> 2-Hydroxy-2,4-pentadienoate + CO2 (R02602, EC 4.1.1.77). Catalysed by 2-oxo-3-hexenedioate decarboxylase: Lcho_3342.
- Alternative to steps 2-4: 2-Hydroxymuconate semialdehyde => 2-Hydroxy-2,4-pentadienoate. 2-Hydroxy-2,4-pentadienoate + Formate <=> 2-Hydroxymuconate semialdehyde + H2O (R02604, EC 3.7.1.9). Catalysed by 2-hydroxymuconate-semialdehyde hydrolase: Lcho_3344.
(5) 2-Hydroxy-2,4-pentadienoate => 4-Hydroxy-2-oxopentanoate. 2-Hydroxy-2,4-pentadienoate + H2O <=> 4-Hydroxy-2-oxopentanoate (R02601, EC 4.2.1.80). Catalysed by 2-oxopent-4-enoate/cis-2-oxohex-4-enoate hydratase: Lcho_3343.
(6) 4-Hydroxy-2-oxopentanoate => Pyruvate + Acetaldehyde. Acetaldehyde + Pyruvate <=> 4-Hydroxy-2-oxopentanoate (R00750, EC 4.1.3.39). Catalysed by 4-hydroxy-2-oxovalerate/4-hydroxy-2-oxohexanoate aldolase: Lcho_3340.
(7) Acetaldehyde <=> Acetyl-CoA. Acetaldehyde + CoA + NAD+ <=> Acetyl-CoA + NADH + H+ (R00228, EC 1.2.1.10). Catalysed by acetaldehyde/propanal dehydrogenase: Lcho_3341.
(8) New starting compound: 4-Methylcatechol => 2-Hydroxy-5-methyl-cis,cis-muconic semialdehyde. 4-Methylcatechol + Oxygen <=> 2-Hydroxy-5-methyl-cis,cis-muconic semialdehyde (R05295, EC 1.13.11.2). Catalysed by catechol 2,3-dioxygenase: Lcho_3356.
(9) 2-Hydroxy-5-methyl-cis,cis-muconic semialdehyde => 2-Hydroxy-5-methyl-cis,cis-muconate. 2-Hydroxy-5-methyl-cis,cis-muconic semialdehyde + NAD+ + H2O <=> 2-Hydroxy-5-methyl-cis,cis-muconate + NADH + H+ (R05353, EC 1.2.1.85). Catalysed by aminomuconate-semialdehyde/2-hydroxymuconate-6-semialdehyde dehydrogenase: Lcho_3354.
(10) 2-Hydroxy-5-methyl-cis,cis-muconate <=> 2-Oxo-5-methyl-cis-muconate (R05389, EC 5.3.2.6). Catalysed by 4-oxalocrotonate tautomerase: Lcho_0829, Lcho_3339.
(11) 2-Oxo-5-methyl-cis-muconate => 2-Hydroxy-cis-hex-2,4-dienoate. 2-Oxo-5-methyl-cis-muconate <=> 2-Hydroxy-cis-hex-2,4-dienoate + CO2 (R05374, EC 4.1.1.77). Catalysed by 2-oxo-3-hexenedioate decarboxylase: Lcho_3342.
- Alternative to steps 9-11: 2-Hydroxy-5-methyl-cis,cis-muconic semialdehyde => 2-Hydroxy-cis-hex-2,4-dienoate. 2-Hydroxy-5-methyl-cis,cis-muconic semialdehyde + H2O <=> Formate + 2-Hydroxy-cis-hex-2,4-dienoate (R05865, EC 3.7.1.9). Catalysed by 2-hydroxymuconate-semialdehyde hydrolase: Lcho_3344.
(12) 2-Hydroxy-cis-hex-2,4-dienoate => 4-Hydroxy-2-oxohexanoic acid. 2-Hydroxy-cis-hex-2,4-dienoate + H2O <=> 4-Hydroxy-2-oxohexanoic acid (R05864, EC 4.2.1.132). Catalysed by 2-oxopent-4-enoate/cis-2-oxohex-4-enoate hydratase: Lcho_3343.
(13) 4-Hydroxy-2-oxohexanoic acid => Pyruvate + Propanal. Propanal + Pyruvate <=> 4-Hydroxy-2-oxohexanoic acid (R05298, EC 4.1.3.43). Catalysed by 4-hydroxy-2-oxovalerate/4-hydroxy-2-oxohexanoate aldolase: Lcho_3340.
(14) Propanal <=> Propanoyl-CoA. Propanal + NAD+ + CoA <=> Propanoyl-CoA + NADH + H+ (R09097, EC 1.2.1.87). Catalysed by acetaldehyde/propanal dehydrogenase: Lcho_3341.

Further reactions
- 2,3-Dihydroxytoluene => 2-Hydroxy-6-keto-2,4-heptadienoate. 2,3-Dihydroxytoluene + Oxygen <=> 2-Hydroxy-6-keto-2,4-heptadienoate (R04089, EC 1.13.11.2). Catalysed by catechol 2,3-dioxygenase: Lcho_3356.

Modules complete in this genome
- Catechol meta-cleavage, catechol => acetyl-CoA / 4-methylcatechol => propanoyl-CoA (M00569)
